# Huntington disease - Mus caroli (Ryukyu mouse)
KEGG pathway mcal05016
Organism: Mus caroli (Ryukyu mouse) (Eukaryotes > Animals > Mammals > Rodents)
The steps and any description are KEGG's general ones. This genome's genes are matched to them by orthology.
Class: Human Diseases > Neurodegenerative disease

## Interactions and regulation (reference wiring, genes placed by orthology)
Key: -> activation, -| inhibition, => induced expression, =| repressed expression, --- binding, -+- dissociation, ..> indirect effect, -/- lost interaction, ... state change.
Htt -/- Rest
the complex of Rest + Rcor1 + Sin3a + Hdac1/Hdac2 =| Bdnf
Htt -/- the complex of Clta/Cltb/Cltc + Ap2a1 group (Ap2a1, Ap2a2, Ap2b1, Ap2m1, Ap2s1) + Hip1
Htt -> Mapk10/Mapk9/Mapk8
Mapk10/Mapk9/Mapk8 -| Kif5b group (Kif5b, Kif5a, Kif5c, Klc2, Klc3, Klc1, Klc4) (phosphorylation)
Htt -/- Hip1
the complex of Hip1 + Ift57 + Casp8 -> Casp3
the complex of Creb1 group (Creb1, Creb3l1, Creb3l4, Creb3, Creb3l2, Creb3l3, Creb5) + Htt + Taf4b/Taf4 -/- Ppargc1a
Ppargc1a -/- Tfam; Nrf1; Sod1; Sod2/110308233 [SOD2]; Gpx7 group (Gpx7, Gpx1, Gpx3, Gpx2, Gpx8, Gpx6, Gpx5)
Htt -| Stx1a
Stx1a -| Cacna1b
the complex of Htt + Tp53 => Bax; Bbc3
L-Glutamate -> Grm5; Grin1/Grin2b; Gria1 group (Gria1, Gria2, Gria3, Gria4)
Grm5 -> 110285306 [GNAQ]
110285306 [GNAQ] -> Plcb3 group (Plcb3, Plcb2, Plcb4, Plcb1)
Plcb3 group -> D-myo-Inositol 1,4,5-trisphosphate
D-myo-Inositol 1,4,5-trisphosphate -> Itpr1
Dlg4 -> Grin1/Grin2b
Calcium cation -> Tgm2
Htt -> Itpr1
Htt -| Sdha group (Sdha, Sdhb, Sdhc, Sdhd); Uqcrfs1 group (Uqcrfs1, CYTB, Cyc1, Uqcrc1, Uqcrc2, Uqcrh, Uqcrb, Uqcrq, Uqcr10, Uqcr11)
Htt -| Kcnj10 (indirect effect)
the complex of Ern1 + Traf2 -> Map3k5
Map3k5 -> Map2k7
Map2k7 -> Mapk10/Mapk9/Mapk8 (phosphorylation)
Htt -> Map3k10
Htt -| the complex of Psma6 group (Psma6, Psma2, Psma4, Psma8, Psma7, Psma5, Psma1, Psma3, Psmb6, Psmb7, Psmb3, Psmb2, Psmb5, Psmb1, Psmb4, 110291927 [PSMB1]) + Psmc2 group (Psmc2, Psmc1, Psmc4, Psmc6, Psmc3, Psmc5, Psmd2, Psmd1, Psmd3, Psmd9, Psmd12, Psmd11, Psmd6, Psmd7, Psmd13, Psmd4, Psmd14, Psmd8, Adrm1, Sem1, 110296731 [PSMC1], 110310149 [PSMD8])
Map3k10 -> Map2k7 (phosphorylation)
Cycs/110303728 [CYC]/110309371 [CYC] -> Casp9
Casp9 -> Casp3
Apaf1 -> Casp9
Mtor -| the complex of Ulk1/Ulk2 + Atg13 + Rb1cc1 + Atg101 (phosphorylation)
Ambra1 -> Becn1 (phosphorylation)
Htt -| Becn1
Atg2a/Atg2b --- Wipi2/Wipi1
Rb1cc1 -> the complex of Becn1 + Pik3r4 + Nrbf2 + Pik3c3 + Atg14 (phosphorylation)
the complex of Becn1 + Pik3r4 + Nrbf2 + Pik3c3 + Atg14 -> 1-Phosphatidyl-1D-myo-inositol 3-phosphate
1-Phosphatidyl-1D-myo-inositol 3-phosphate -> Wipi2/Wipi1

## Genes
Sdha (110307604): succinate dehydrogenase [ubiquinone] flavoprotein subunit, mitochondrial [K00234; EC 1.3.5.1]
Sdhb (110293052): succinate dehydrogenase [ubiquinone] iron-sulfur subunit, mitochondrial isoform X1 [K00235; EC 1.3.5.1]
Sdhc (110293546): succinate dehydrogenase cytochrome b560 subunit, mitochondrial [K00236]
Sdhd (110302243): succinate dehydrogenase [ubiquinone] cytochrome b small subunit, mitochondrial [K00237]
Uqcrfs1 (110307963): ubiquinol-cytochrome c reductase iron-sulfur subunit [K00411; EC 7.1.1.8]
CYTB (20832254): ubiquinol-cytochrome c reductase cytochrome b subunit [K00412]
Cyc1 (110310287): ubiquinol-cytochrome c reductase cytochrome c1 subunit [K00413]
Uqcrc1 (110301545): cytochrome b-c1 complex subunit 1, mitochondrial [K00414]
Uqcrc2 (110298142): cytochrome b-c1 complex subunit 2, mitochondrial [K00415]
Uqcrh (110292166): ubiquinol-cytochrome c reductase subunit 6 [K00416]
Uqcrb (110307592): ubiquinol-cytochrome c reductase subunit 7 [K00417]
Uqcrq (110305329): ubiquinol-cytochrome c reductase subunit 8 [K00418]
Uqcr10 (110305535): ubiquinol-cytochrome c reductase subunit 9 [K00419]
Uqcr11 (110303676): ubiquinol-cytochrome c reductase subunit 10 [K00420]
Gpx7 (110293254): glutathione peroxidase 7 isoform X1 [K00432; EC 1.11.1.9]
Gpx1 (110301539): glutathione peroxidase 1 [K00432; EC 1.11.1.9]
Gpx3 (110305315): glutathione peroxidase 3 [K00432; EC 1.11.1.9]
Gpx2 (110306657): glutathione peroxidase 2 [K00432; EC 1.11.1.9]
Gpx8 (110308236): probable glutathione peroxidase 8 isoform X1 [K00432; EC 1.11.1.9]
Gpx6 (110308285): glutathione peroxidase 6 [K00432; EC 1.11.1.9]
Gpx5 (110308287): epididymal secretory glutathione peroxidase [K00432; EC 1.11.1.9]
Pik3c3 (110284734): phosphatidylinositol 3-kinase catalytic subunit type 3 isoform X1 [K00914; EC 2.7.1.137]
Apaf1 (110302801): apoptotic protease-activating factor 1 isoform X1 [K02084]
ATP8 (20832246): F-type H+-transporting ATPase subunit 8 [K02125]
ATP6 (20832247): F-type H+-transporting ATPase subunit a [K02126]
Atp5pb (110290664): F-type H+-transporting ATPase subunit b [K02127]
Atp5mc3 (110285393): F-type H+-transporting ATPase subunit c [K02128]
110286904: F-type H+-transporting ATPase subunit c [K02128]
Atp5mc1 (110305296): F-type H+-transporting ATPase subunit c [K02128]
Atp5mc2 (110310436): F-type H+-transporting ATPase subunit c [K02128]
Atp5pf (110311267): F-type H+-transporting ATPase subunit 6 [K02131]
Atp5f1a (110285067): F-type H+-transporting ATPase subunit alpha [K02132]
Atp5f1b (110302852): F-type H+-transporting ATPase subunit beta [K02133; EC 7.1.2.2]
Atp5f1d (110303208): F-type H+-transporting ATPase subunit delta [K02134]
Atp5f1e (110289575): F-type H+-transporting ATPase subunit epsilon [K02135]
110284456: F-type H+-transporting ATPase subunit gamma [K02136]
Atp5po (110311612): F-type H+-transporting ATPase subunit O [K02137]
Atp5pd (110304994): F-type H+-transporting ATPase subunit d [K02138]
Bax (110297919): apoptosis regulator BAX isoform X1 [K02159]
Casp3 (110299851): caspase-3 [K02187; EC 3.4.22.56]
COX1 (20832244): cytochrome c oxidase subunit 1 [K02256; EC 7.1.1.9]
COX2 (20832245): cytochrome c oxidase subunit 2 [K02261]
COX3 (20832248): cytochrome c oxidase subunit 3 [K02262]
Cox4i2 (110290300): cytochrome c oxidase subunit 4 isoform 2, mitochondrial [K02263]
Cox4i1 (110299870): cytochrome c oxidase subunit 4 isoform 1, mitochondrial [K02263]
Cox5a (110301284): cytochrome c oxidase subunit 5a [K02264]
Cox5b (110299123): cytochrome c oxidase subunit 5b [K02265]
Cox6a1 (110294674): cytochrome c oxidase subunit 6A1, mitochondrial [K02266]
Cox7c (110308172): cytochrome c oxidase subunit 7c [K02272]
Cox8a (110285636): cytochrome c oxidase subunit 8A, mitochondrial [K02273]
110299481: cytochrome c oxidase subunit 8B, mitochondrial [K02273]
Psma1 (110297192): proteasome subunit alpha type-1 [K02725; EC 3.4.25.1]
Psma2 (110307953): proteasome subunit alpha type-2 [K02726; EC 3.4.25.1]
Psma3 (110306779): proteasome subunit alpha type-3 isoform X1 [K02727; EC 3.4.25.1]
Psma4 (110301846): proteasome subunit alpha type-4 [K02728; EC 3.4.25.1]
Psma5 (110290942): proteasome subunit alpha type-5 [K02729; EC 3.4.25.1]
Psma6 (110306688): proteasome subunit alpha type-6 isoform X1 [K02730; EC 3.4.25.1]
Psma8 (110284798): proteasome subunit alpha-type 8 [K02731; EC 3.4.25.1]
Psma7 (110311538): proteasome subunit alpha type-7 [K02731; EC 3.4.25.1]
110291927: proteasome subunit beta type-1-like [K02732; EC 3.4.25.1]
Psmb1 (110312695): proteasome subunit beta type-1 isoform X2 [K02732; EC 3.4.25.1]
Psmb2 (110292885): proteasome subunit beta type-2 [K02734; EC 3.4.25.1]
Psmb3 (110305322): proteasome subunit beta type-3 [K02735; EC 3.4.25.1]
Psmb4 (110290911): proteasome subunit beta type-4 [K02736; EC 3.4.25.1]
Psmb5 (110309265): proteasome subunit beta type-5 [K02737; EC 3.4.25.1]
Psmb6 (110304953): proteasome subunit beta type-6 [K02738; EC 3.4.25.1]
Psmb7 (110290539): proteasome subunit beta type-7 [K02739; EC 3.4.25.1]
Polr2a (110304292): DNA-directed RNA polymerase II subunit RPB1 [K03006; EC 2.7.7.6]
Polr2l (110297261): DNA-directed RNA polymerases I, II, and III subunit RPABC5 [K03007]
Polr2j (110294658): DNA-directed RNA polymerase II subunit RPB11-a [K03008]
110294999: DNA-directed RNA polymerases I, II, and III subunit RPABC4-like [K03009]
110302703: DNA-directed RNA polymerases I, II, and III subunit RPABC4 [K03009]
Polr2k (110310846): DNA-directed RNA polymerases I, II, and III subunit RPABC4 isoform X1 [K03009]
Polr2b (110293818): DNA-directed RNA polymerase II subunit RPB2 [K03010; EC 2.7.7.6]
Polr2c (110299712): DNA-directed RNA polymerase II subunit RPB3 [K03011]
Polr2d (110284764): DNA-directed RNA polymerase II subunit RPB4 [K03012]
Polr2e (110303180): DNA-directed RNA polymerases I, II, and III subunit RPABC1 [K03013]
Polr2f (110310252): DNA-directed RNA polymerases I, II, and III subunit RPABC2 [K03014]
Polr2g (110285650): DNA-directed RNA polymerase II subunit RPB7 [K03015]
Polr2h (110311143): DNA-directed RNA polymerases I, II, and III subunit RPABC3 [K03016]
Polr2i (110297721): DNA-directed RNA polymerase II subunit RPB9 [K03017]
Psmd2 (110311838): 26S proteasome non-ATPase regulatory subunit 2 [K03028]
Psmd4 (110291312): 26S proteasome non-ATPase regulatory subunit 4 isoform X1 [K03029]
Psmd14 (110312429): 26S proteasome non-ATPase regulatory subunit 14 [K03030]
Psmd8 (110297439): 26S proteasome non-ATPase regulatory subunit 8 [K03031]
110310149: 26S proteasome regulatory subunit N12 [K03031]
Psmd1 (110297417): 26S proteasome non-ATPase regulatory subunit 1 [K03032]
Psmd3 (110305585): 26S proteasome non-ATPase regulatory subunit 3 [K03033]
Psmd12 (110305471): 26S proteasome non-ATPase regulatory subunit 12 [K03035]
Psmd11 (110305244): 26S proteasome non-ATPase regulatory subunit 11 [K03036]
Psmd6 (110309090): 26S proteasome non-ATPase regulatory subunit 6 [K03037]
Psmd7 (110299914): 26S proteasome non-ATPase regulatory subunit 7 [K03038]
Psmd13 (110297527): 26S proteasome non-ATPase regulatory subunit 13 [K03039]
Psmc2 (110294061): 26S proteasome regulatory subunit 7 [K03061]
110296731: 26S proteasome regulatory subunit T2 [K03062]
Psmc1 (110306580): 26S proteasome regulatory subunit 4 [K03062]
Psmc4 (110297562): 26S proteasome regulatory subunit 6B [K03063]
Psmc6 (110309409): 26S proteasome regulatory subunit 10B [K03064]
Psmc3 (110309043): 26S proteasome regulatory subunit 6A [K03065]
Psmc5 (110305768): 26S proteasome regulatory subunit 8 [K03066]
Tbp (110284117): TATA-box-binding protein isoform X1 [K03120]
Tbpl2 (110289978): TATA box-binding protein-like protein 2 isoform X1 [K03120]
Tbpl1 (110303300): TATA box-binding protein-like protein 1 [K03120]
Taf4b (110284728): transcription initiation factor TFIID subunit 4B [K03129]
Taf4 (110307685): transcription initiation factor TFIID subunit 4 [K03129]
Traf2 (110289986): TNF receptor-associated factor 2 isoform X1 [K03173; EC 2.3.2.27]
ND1 (20832255): NADH-ubiquinone oxidoreductase chain 1 [K03878; EC 7.1.1.2]
ND2 (20832243): NADH-ubiquinone oxidoreductase chain 2 [K03879; EC 7.1.1.2]
ND3 (20832249): NADH-ubiquinone oxidoreductase chain 3 [K03880; EC 7.1.1.2]
ND4 (20832251): NADH-ubiquinone oxidoreductase chain 4 [K03881; EC 7.1.1.2]
ND4L (20832250): NADH-ubiquinone oxidoreductase chain 4L [K03882; EC 7.1.1.2]
ND5 (20832252): NADH-ubiquinone oxidoreductase chain 5 [K03883; EC 7.1.1.2]
ND6 (20832253): NADH-ubiquinone oxidoreductase chain 6 [K03884; EC 7.1.1.2]
Ndufs1 (110303675): NADH dehydrogenase (ubiquinone) Fe-S protein 1 [K03934; EC 7.1.1.2]
Ndufs2 (110305317): NADH dehydrogenase (ubiquinone) Fe-S protein 2 [K03935; EC 7.1.1.2]
Ndufs3 (110285968): NADH dehydrogenase (ubiquinone) Fe-S protein 3 [K03936; EC 7.1.1.2]
Ndufs4 (110308027): NADH dehydrogenase (ubiquinone) Fe-S protein 4 [K03937]
Ndufs5 (110293110): NADH dehydrogenase (ubiquinone) Fe-S protein 5 [K03938]
Ndufs6 (110308271): NADH dehydrogenase (ubiquinone) Fe-S protein 6 [K03939]
Ndufs7 (110303508): NADH dehydrogenase (ubiquinone) Fe-S protein 7 [K03940; EC 7.1.1.2]
Ndufs8 (110285582): NADH dehydrogenase (ubiquinone) Fe-S protein 8 [K03941; EC 7.1.1.2]
Ndufv1 (110285596): NADH dehydrogenase (ubiquinone) flavoprotein 1 [K03942; EC 7.1.1.2]
Ndufv2 (110312153): NADH dehydrogenase (ubiquinone) flavoprotein 2 [K03943; EC 7.1.1.2]
Ndufv3 (110283628): NADH dehydrogenase (ubiquinone) flavoprotein 3 [K03944]
Ndufa1 (110288945): NADH dehydrogenase (ubiquinone) 1 alpha subcomplex subunit 1 [K03945]
Ndufa2 (110284658): NADH dehydrogenase (ubiquinone) 1 alpha subcomplex subunit 2 [K03946]
Ndufa3 (110298828): NADH dehydrogenase (ubiquinone) 1 alpha subcomplex subunit 3 [K03947]
Coxfa4 (110296721): NADH dehydrogenase (ubiquinone) 1 alpha subcomplex subunit 4 [K03948]
Coxfa4l2 (110302966): NADH dehydrogenase (ubiquinone) 1 alpha subcomplex subunit 4 [K03948]
Ndufa5 (110296250): NADH dehydrogenase (ubiquinone) 1 alpha subcomplex subunit 5 [K03949]
Ndufa6 (110310644): NADH dehydrogenase (ubiquinone) 1 alpha subcomplex subunit 6 [K03950]
Ndufa7 (110312740): NADH dehydrogenase (ubiquinone) 1 alpha subcomplex subunit 7 [K03951]
Ndufa8 (110286427): NADH dehydrogenase (ubiquinone) 1 alpha subcomplex subunit 8 [K03952]
Ndufa9 (110296276): NADH dehydrogenase (ubiquinone) 1 alpha subcomplex subunit 9 [K03953]
Ndufa10 (110301418): NADH dehydrogenase (ubiquinone) 1 alpha subcomplex subunit 10 [K03954]
Ndufab1 (110298375): NADH dehydrogenase (ubiquinone) 1 alpha/beta subcomplex 1, acyl-carrier protein [K03955]
Ndufa11 (110284007): NADH dehydrogenase (ubiquinone) 1 alpha subcomplex subunit 11 [K03956]
Ndufb1 (110306743): NADH dehydrogenase (ubiquinone) 1 beta subcomplex subunit 1 [K03957]
Ndufb2 (110296765): NADH dehydrogenase (ubiquinone) 1 beta subcomplex subunit 2 [K03958]
Ndufb3 (110299349): NADH dehydrogenase (ubiquinone) 1 beta subcomplex subunit 3 [K03959]
Ndufb4 (110311697): NADH dehydrogenase (ubiquinone) 1 beta subcomplex subunit 4 [K03960]
Ndufb5 (110291308): NADH dehydrogenase (ubiquinone) 1 beta subcomplex subunit 5 [K03961]
Ndufb6 (110293262): NADH dehydrogenase (ubiquinone) 1 beta subcomplex subunit 6 [K03962]
Ndufb7 (110300428): NADH dehydrogenase (ubiquinone) 1 beta subcomplex subunit 7 [K03963]
Ndufb8 (110286052): NADH dehydrogenase (ubiquinone) 1 beta subcomplex subunit 8 [K03964]
Ndufb9 (110310628): NADH dehydrogenase (ubiquinone) 1 beta subcomplex subunit 9 [K03965]
Ndufb10 (110283896): NADH dehydrogenase (ubiquinone) 1 beta subcomplex subunit 10 [K03966]
Ndufc1 (110291621): NADH dehydrogenase (ubiquinone) 1 subunit C1 [K03967]
Ndufc2 (110298646): NADH dehydrogenase (ubiquinone) 1 subunit C2 [K03968]
Bdnf (110285237): LOW QUALITY PROTEIN: brain-derived neurotrophic factor [K04355]
Casp8 (110291975): caspase-8 [K04398; EC 3.4.22.61]
Casp9 (110293440): caspase-9 [K04399; EC 3.4.22.62]
Map3k10 (110298678): mitogen-activated protein kinase kinase kinase 10 [K04418; EC 2.7.11.25]
Map3k5 (110303338): mitogen-activated protein kinase kinase kinase 5 [K04426; EC 2.7.11.25]
Map2k7 (110299603): dual specificity mitogen-activated protein kinase kinase 7 isoform X1 [K04431; EC 2.7.12.2]
Mapk10 (110294148): mitogen-activated protein kinase 10 isoform X1 [K04440; EC 2.7.11.24]
Mapk9 (110304169): mitogen-activated protein kinase 9 isoform X1 [K04440; EC 2.7.11.24]
Mapk8 (110308920): mitogen-activated protein kinase 8 isoform X1 [K04440; EC 2.7.11.24]
Tp53 (110305297): cellular tumor antigen p53 isoform X1 [K04451]
Ep300 (110310313): LOW QUALITY PROTEIN: histone acetyltransferase p300 [K04498; EC 2.3.1.48]
Crebbp (110311224): CREB-binding protein isoform X1 [K04498; EC 2.3.1.48]
Htt (110295148): huntingtin isoform X1 [K04533]
Hip1 (110294953): huntingtin-interacting protein 1 [K04559]
Stx1a (110294710): syntaxin-1A [K04560]
Sod2 (110283904): superoxide dismutase, Fe-Mn family [K04564; EC 1.15.1.1]
110308233: superoxide dismutase, Fe-Mn family [K04564; EC 1.15.1.1]
Sod1 (110311957): superoxide dismutase, Cu-Zn family [K04565; EC 1.15.1.1]
Grm5 (110298141): metabotropic glutamate receptor 5 isoform X1 [K04604]
110285306: guanine nucleotide-binding protein G(q) subunit alpha isoform X1 [K04634]
Ift57 (110311503): intraflagellar transport protein 57 [K04638]
Clta (110292295): clathrin light chain A isoform X2 [K04644]
Cltb (110308276): clathrin light chain B isoform X2 [K04645]
Cltc (110305693): clathrin heavy chain 1 isoform X1 [K04646]
Hap1 (110306147): huntingtin-associated protein 1 isoform X1 [K04647]
Dctn1 (110295892): dynactin subunit 1 isoform X8 [K04648]
Sp1 (110310111): transcription factor Sp1 [K04684]
Cacna1b (110289304): voltage-dependent N-type calcium channel subunit alpha-1B isoform X5 [K04849]
Itpr1 (110296867): inositol 1,4,5-trisphosphate receptor type 1 isoform X1 [K04958]
Kcnj10 (110302294): potassium inwardly-rectifying channel subfamily J member 10 [K05003]
Gria1 (110306195): glutamate receptor 1 isoform X2 [K05197]
Gria2 (110292004): glutamate receptor 2 isoform X5 [K05198]
Gria3 (110286203): glutamate receptor 3 isoform X1 [K05199]
Gria4 (110302259): glutamate receptor 4 isoform X1 [K05200]
Grin1 (110285719): glutamate receptor ionotropic, NMDA 1 isoform X1 [K05208]
Grin2b (110296148): glutamate receptor ionotropic, NMDA 2B [K05210]
Slc1a2 (110287433): solute carrier family 1 (glial high affinity glutamate transporter), member 2 [K05613]
Slc1a3 (110310236): excitatory amino acid transporter 1 [K05614]
Tgm2 (110289614): transglutaminase 2 [K05625; EC 2.3.2.13]
Plcb3 (110285320): 1-phosphatidylinositol 4,5-bisphosphate phosphodiesterase beta-3 isoform X1 [K05858; EC 3.1.4.11]
Plcb2 (110286326): 1-phosphatidylinositol 4,5-bisphosphate phosphodiesterase beta-2 [K05858; EC 3.1.4.11]
Plcb4 (110290514): 1-phosphatidylinositol 4,5-bisphosphate phosphodiesterase beta-4 isoform X1 [K05858; EC 3.1.4.11]
Plcb1 (110308867): 1-phosphatidylinositol 4,5-bisphosphate phosphodiesterase beta-1 isoform X2 [K05858; EC 3.1.4.11]
110294695: LOW QUALITY PROTEIN: voltage-dependent anion-selective channel protein 1-like [K05862]
Vdac1 (110304481): voltage-dependent anion-selective channel protein 1 [K05862]
Slc25a5 (110286753): ADP/ATP translocase 2 [K05863]
Slc25a31 (110291352): ADP/ATP translocase 4 [K05863]
Slc25a4 (110300115): ADP/ATP translocase 1 [K05863]
Creb1 (110285614): cyclic AMP-responsive element-binding protein 1 isoform X2 [K05870]
Hdac1 (110292292): histone deacetylase 1 isoform X1 [K06067; EC 3.5.1.98]
Hdac2 (110302836): histone deacetylase 2 [K06067; EC 3.5.1.98]
Adrm1 (110311506): proteasomal ubiquitin receptor ADRM1 [K06691]
Psmd9 (110294575): 26S proteasome non-ATPase regulatory subunit 9 [K06693]
Ppargc1a (110294152): peroxisome proliferator-activated receptor gamma coactivator 1-alpha isoform X2 [K07202]
Mtor (110292680): serine/threonine-protein kinase mTOR [K07203; EC 2.7.11.1]
110288534: tubulin alpha-1 chain-like [K07374]
110291381: tubulin alpha-1B chain [K07374]
Tuba8 (110295773): tubulin alpha-8 chain [K07374]
110296015: tubulin alpha-3 chain [K07374]
110297783: tubulin alpha-1C chain-like [K07374]
Tuba4a (110304519): tubulin alpha-4A chain isoform X1 [K07374]
Tubal3 (110308300): tubulin alpha chain-like 3 [K07374]
110310101: tubulin alpha-1C chain-like [K07374]
Tubb4a (110284210): tubulin beta-4A chain [K07375]
Tubb6 (110284425): tubulin beta-6 chain [K07375]
Tubb1 (110289733): tubulin beta-1 chain [K07375]
Tubb4b (110290285): tubulin beta-4B chain [K07375]
Tubb3 (110299689): tubulin beta-3 chain [K07375]
110307609: tubulin beta-2B chain isoform X1 [K07375]
Tubb (110312171): tubulin beta chain [K07375]
Ulk2 (110304290): serine/threonine-protein kinase ULK2 isoform X1 [K08269; EC 2.7.11.1]
Atg13 (110312135): autophagy-related protein 13 isoform X3 [K08331]
Pik3r4 (110301553): phosphoinositide 3-kinase regulatory subunit 4 [K08333; EC 2.7.11.1]
Becn1 (110304706): beclin-1 isoform X1 [K08334]
Pparg (110295901): peroxisome proliferator-activated receptor gamma isoform X1 [K08530]
Cycs (110296815): cytochrome c [K08738]
110303728: cytochrome c [K08738]
110309371: cytochrome c [K08738]
Ucp1 (110300602): solute carrier family 25 (mitochondrial uncoupling protein), member 7 [K08769]
Ern1 (110304299): serine/threonine-protein kinase/endoribonuclease IRE1 [K08852; EC 2.7.11.1, 3.1.26.-]
Creb5 (110296203): cyclic AMP-responsive element-binding protein 5 isoform X1 [K09047]
Creb3l1 (110289497): cyclic AMP-responsive element-binding protein 3-like protein 1 isoform X2 [K09048]
Creb3l4 (110291408): cyclic AMP-responsive element-binding protein 3-like protein 4 [K09048]
Creb3 (110292754): cyclic AMP-responsive element-binding protein 3 [K09048]
Creb3l2 (110296066): cyclic AMP-responsive element-binding protein 3-like protein 2 isoform X1 [K09048]
Creb3l3 (110303337): cyclic AMP-responsive element-binding protein 3-like protein 3 [K09048]
Rest (110294391): RE1-silencing transcription factor [K09222]
Ppif (110309240): peptidyl-prolyl cis-trans isomerase F, mitochondrial [K09565; EC 5.2.1.8]
Bbc3 (110297909): bcl-2-binding component 3 isoform X1 [K10132]
Kif5b (110284486): kinesin-1 heavy chain isoform X1 [K10396; EC 5.6.1.3]
Kif5a (110302771): kinesin heavy chain [K10396; EC 5.6.1.3]
Kif5c (110311369): kinesin heavy chain [K10396; EC 5.6.1.3]
Klc2 (110285585): kinesin light chain 2 [K10407]
Klc3 (110297583): kinesin light chain 3 isoform X1 [K10407]
Klc1 (110307396): kinesin light chain 1 isoform X1 [K10407]
Klc4 (110312518): kinesin light chain 4 isoform X1 [K10407]
110288425: LOW QUALITY PROTEIN: dynein heavy chain 7, axonemal-like [K10408]
Dnah10 (110294292): dynein heavy chain 10, axonemal [K10408]
110295232: dynein heavy chain 7, axonemal-like [K10408]
Dnah6 (110296029): dynein heavy chain 6, axonemal [K10408]
Dnah3 (110299128): dynein heavy chain 3, axonemal [K10408]
Dnah17 (110304362): dynein heavy chain 17, axonemal isoform X1 [K10408]
Dnah2 (110304623): dynein heavy chain 2, axonemal [K10408]
Dnah9 (110306321): dynein heavy chain 9, axonemal [K10408]
Dnah11 (110306661): dynein heavy chain 11, axonemal [K10408]
Dnah1 (110308936): dynein heavy chain 1, axonemal isoform X1 [K10408]
Dnah12 (110309015): dynein heavy chain 12, axonemal [K10408]
Dnah5 (110310304): dynein heavy chain 5, axonemal [K10408]
Dnah14 (110311608): dynein heavy chain 14, axonemal isoform X1 [K10408]
Dnah8 (110312697): dynein heavy chain 8, axonemal [K10408]
Dnai1 (110292390): dynein intermediate chain 1, axonemal isoform X1 [K10409]
Dnali1 (110292691): axonemal dynein light intermediate polypeptide 1 [K10410]
Dnal1 (110306855): dynein light chain 1, axonemal isoform X1 [K10411]
Dnal4 (110310497): dynein light chain 4, axonemal isoform X1 [K10412]
Dctn2 (110302822): dynactin subunit 2 isoform X2 [K10424]
Dctn3 (110292618): dynactin subunit 3 [K10425]
Dctn4 (110284726): dynactin subunit 4 isoform X2 [K10426]
Dctn5 (110298207): dynactin subunit 5 [K10427]
Dctn6 (110299888): dynactin subunit 6 [K10428]
Sem1 (110296711): 26S proteasome complex subunit SEM1 [K10881]
Dnai2 (110304928): dynein intermediate chain 2, axonemal isoform X1 [K11143]
Ndufb11 (110287475): NADH dehydrogenase (ubiquinone) 1 beta subcomplex subunit 11 [K11351]
Ndufa12 (110303419): NADH dehydrogenase (ubiquinone) 1 alpha subcomplex subunit 12 [K11352]
Ndufa13 (110300347): NADH dehydrogenase (ubiquinone) 1 alpha subcomplex subunit 13 [K11353]
Sin3a (110301308): paired amphipathic helix protein Sin3a isoform X1 [K11644]
Ap2a1 (110297365): AP-2 complex subunit alpha-1 isoform X2 [K11824]
Ap2a2 (110299494): AP-2 complex subunit alpha-2 isoform X1 [K11824]
Ap2b1 (110305972): AP-2 complex subunit beta isoform X1 [K11825]
Ap2m1 (110311463): AP-2 complex subunit mu [K11826]
Ap2s1 (110298357): AP-2 complex subunit sigma [K11827]
Dlg4 (110304162): disks large homolog 4 isoform X7 [K11828]
Rcor1 (110307087): REST corepressor 1 [K11829]
Tfam (110303135): transcription factor A, mitochondrial [K11830]
Nrf1 (110296413): nuclear respiratory factor 1 [K11831]
Vdac2 (110309560): voltage-dependent anion-selective channel protein 2 [K15040]
Vdac3 (110300156): voltage-dependent anion-selective channel protein 3 [K15041]
Actr1a (110285608): alpha-centractin isoform X1 [K16575]
Actr1b (110298344): beta-centractin [K16575]
Actr10 (110306760): actin-related protein 10 [K16576]
Rb1cc1 (110308865): RB1-inducible coiled-coil protein 1 isoform X1 [K17589]
Atg14 (110309163): beclin 1-associated autophagy-related key regulator [K17889]
Atg2a (110285359): autophagy-related protein 2 homolog A isoform X1 [K17906]
Atg2b (110307411): autophagy-related protein 2 homolog B [K17906]
Wipi2 (110294285): WD repeat domain phosphoinositide-interacting protein 2 [K17908]
Wipi1 (110305706): WD repeat domain phosphoinositide-interacting protein 1 [K17908]
Ambra1 (110309853): activating molecule in BECN1-regulated autophagy protein 1 isoform X1 [K17985]
Atg101 (110310450): autophagy-related protein 101 [K19730]
Nrbf2 (110303356): nuclear receptor-binding factor 2 isoform X1 [K21246]
Ulk1 (110294005): serine/threonine-protein kinase ULK1 isoform X1 [K21357; EC 2.7.11.1]
